26 > 11 > 4 > 1
Solanum tuberosum, MapMan bin assignment (Mercator4 v7, UniTato)

Identifier: 26.11.4.1
Parent bin: 26 > 11 > 4

Genes assigned to this bin (10):
- Soltu.DM.01G029320
- Soltu.DM.01G029340
- Soltu.DM.01G029350
- Soltu.DM.01G029380
- Soltu.DM.01G029390
- Soltu.DM.02G024780
- Soltu.DM.04G035750
- Soltu.DM.05G023620
- Soltu.DM.09G028590
- Soltu.DM.10G009850
